One subsystem of AGORA2 Lachnospiraceae nov ERR1204066, a genome-scale metabolic model of Lachnospiraceae nov ERR1204066, version 2.01: 5 reactions and 8 genes.
Reactions are grouped by the subsystem they have in other AGORA2 strains.

1. glutamate racemase, EC 5.1.1.3
   D-Glutamate <=> L-glutamate  (cytoplasm)
   Genes: ERR1204066.contigs.RAST.CDS.1049
   MetaNetX MNXR31606

2. Glutamine Synthetase, EC 6.3.1.2
   ATP + L-glutamate + Ammonium => ADP + L-glutamine + H+ + phosphate  (cytoplasm)
   Genes: ERR1204066.contigs.RAST.CDS.65 or ERR1204066.contigs.RAST.CDS.1532
   Rhea 16172; KEGG R00253; MetaNetX MNXR100024

3. glutaminase, EC 1.4.1.13, 1.4.7.1, 3.5.1.2, 3.5.1.38, 4.3.3.6, 6.3.4.2, 6.3.5.2, 6.3.5.4, 6.3.5.5
   L-glutamine + H2O => L-glutamate + Ammonium  (cytoplasm)
   Genes: ERR1204066.contigs.RAST.CDS.790
   Rhea 15892; KEGG R00256; MetaNetX MNXR100030

4. glutamate dehydrogenase (NADP), EC 1.4.1.4
   L-glutamate + H2O + NADP+ <=> 2-Oxoglutarate + H+ + NADPH + Ammonium  (cytoplasm)
   Genes: ERR1204066.contigs.RAST.CDS.2543
   MetaNetX MNXR82980

5. L-Glutamate:NADP+ oxidoreductase (transaminating), EC 1.4.1.13
   2 L-glutamate + NADP+ <=> 2-Oxoglutarate + L-glutamine + H+ + NADPH  (cytoplasm)
   Genes: (ERR1204066.contigs.RAST.CDS.2465 or ERR1204066.contigs.RAST.CDS.619) and ERR1204066.contigs.RAST.CDS.2464
   MetaNetX MNXR31609

Genes: ERR1204066.contigs.RAST.CDS.65, ERR1204066.contigs.RAST.CDS.1532, ERR1204066.contigs.RAST.CDS.2543, ERR1204066.contigs.RAST.CDS.790, ERR1204066.contigs.RAST.CDS.2465, ERR1204066.contigs.RAST.CDS.619, ERR1204066.contigs.RAST.CDS.2464, ERR1204066.contigs.RAST.CDS.1049

Subsystem: Glutamate metabolism